Path2Models BMID000000141731: Biotin metabolism
Organism: Plasmodium berghei (strain Anka)
9 reactions and 5 genes.
The model assigns no subsystems; reactions are grouped by the KEGG pathway of their KEGG reaction, so a group may be only a fragment of its pathway. Arrows are two-way because the pipeline did not curate directions.

- 2 H2O + Holo-[carboxylase] ⇌ Biocytin + 2 a peptide in the intracellular. R04869 (EC 3.4.-.-), encoded by PB000789_02_0.
- H(+) + NADPH + 3-Ketoglutaryl-[acp] methyl ester ⇌ NADP(+) + 3-Hydroxyglutaryl-[acp] methyl ester in the intracellular. 3-hydroxyglutaryl-[acp]-methyl-ester:NADP+ oxidoreductase (EC 1.1.1.100), encoded by PB000052_00_0.
- H2O + Enoylglutaryl-[acp] methyl ester ⇌ 3-Hydroxyglutaryl-[acp] methyl ester in the intracellular. 3-hydroxyglutaryl-[acp]-methyl-ester hydro-lyase (EC 4.2.1.59), encoded by PB001196_02_0.
- H(+) + NADPH + Enoylglutaryl-[acp] methyl ester ⇌ NADP(+) + Glutaryl-[acp] methyl ester in the intracellular. glutaryl-[acp]-methyl-ester:NADP+ oxidoreductase (EC 1.3.1.10), encoded by PB000088_02_0.
- CO(2) + holo-[acyl-carrier protein] + 3-Ketopimeloyl-[acp] methyl ester ⇌ carboxyacetyl-[acyl-carrier protein] + Glutaryl-[acp] methyl ester in the intracellular. glutaryl-[acp]-methyl-ester:malonyl-[acyl-carrier protein] C-acyltransferase (decarboxylating) (EC 2.3.1.179, 2.3.1.41), encoded by PB000535_00_0.
- CO(2) + holo-[acyl-carrier protein] + 3-Ketoglutaryl-[acp] methyl ester ⇌ carboxyacetyl-[acyl-carrier protein] + Malonyl-[acp] methyl ester in the intracellular. malonyl-[acyl-carrier protein]-methyl-ester:malonyl-[acyl-carrier protein] C-acyltransferase (EC 2.3.1.179, 2.3.1.41), encoded by PB000535_00_0.
- H(+) + NADPH + 3-Ketopimeloyl-[acp] methyl ester ⇌ NADP(+) + 3-Hydroxypimeloyl-[acp] methyl ester in the intracellular. 3-hydroxypimeloyl-[acp]-methyl-ester:NADP+ oxidoreductase (EC 1.1.1.100), encoded by PB000052_00_0.
- H2O + Enoylpimeloyl-[acp] methyl ester ⇌ 3-Hydroxypimeloyl-[acp] methyl ester in the intracellular. 3-hydroxypimeloyl-[acp]-methyl-ester hydro-lyase (EC 4.2.1.59), encoded by PB001196_02_0.
- H(+) + NADPH + Enoylpimeloyl-[acp] methyl ester ⇌ Pimelyl-[acyl-carrier protein] methyl ester + NADP(+) in the intracellular. pimelyl-[acyl-carrier protein]-methyl-ester:NADP+ oxidoreductase (EC 1.3.1.10), encoded by PB000088_02_0.